Organism: Zostera marina
Source: MapMan bin assignment (PLAZA 5.0)

Genes assigned to this bin (1):
- Zosma05g03450

MapMan bin: External stimuli response > light > red/far red light > substrate adaptor module of CUL4-DDB1 ubiquitin ligase complex > regulator component SPA
Identifier: 26.1.1.3.2
Parent bin: External stimuli response > light > red/far red light > substrate adaptor module of CUL4-DDB1 ubiquitin ligase complex
